Organism: Thermoflexibacter ruber. Proteins placed by automatic annotation (unreviewed entries).

Sub-pathway: pyridoxine 5'-phosphate from D-erythrose 4-phosphate
Step 5 of 5: pyridoxine 5'-phosphate synthase (EC 2.6.99.2). Genes: pdxJ (SAMN04488541_104312, A0A1I2J6Z2)
  3-amino-2-oxopropyl phosphate + 1-deoxy-D-xylulose 5-phosphate = pyridoxine 5'-phosphate + phosphate + 2 H2O + H(+) [RHEA:15265]

Pathway: pyridoxine 5'-phosphate biosynthesis (cofactor biosynthesis) in Thermoflexibacter ruber.
